UDP-alpha-D-xylose biosynthesis in Neotamlana nanhaiensis

Class: Nucleotide-sugar biosynthesis. Proteins placed by automatic annotation (unreviewed entries).

Other members. Genes: PK35_05140 (A0A0D7W4P7)
